One subsystem of EMBL GEMs Bergeriella denitrificans NBRC 102155, a genome-scale metabolic model of Bergeriella denitrificans NBRC 102155: 3 reactions and 1 gene.
The model file names no subsystems; reactions are grouped by the subsystem or pathway that their identifiers have in BiGG, VMH, KEGG or MetaCyc, so a group may be only a fragment of its pathway.

- CoA + 4 H+ + O-Succinylbenzoyl-CoA <=> Succinyl-CoA + Benzoyl-CoA in the cytosol. Benzoylsuccinyl-CoA thiolase, no gene assigned.
- 4 H+ + Succinyl-CoA + Benzoate <=> Succinate + Benzoyl-CoA in the cytosol. Succinyl:benzoate CoA transferase, no gene assigned.
- H2O + NAD+ + 4-Hydroxybenzaldehyde => 4-Hydroxybenzoate + 2 H+ + NADH in the cytosol. VNDH 2 (EC 1.2.1.64), encoded by WP_066078248.1.

Subsystem: Aromatic Compound degradation